Organism: Arabidopsis lyrata
Source: AlyrataCyc enzyme list, placed on PMN pathways by enzyme name (computationally predicted pathway/genome database)

Steps:
1. L-aspartate + 2-oxoglutarate <=> oxaloacetate + L-glutamate (EC 2.6.1.1)
   enzyme: aspartate transaminase, encoded by AL7G19900, AL6G31060, AL5G29260, AL6G22190, AL5G24220, AL6G32390, AL4G26000, AL4G11730, AL2G28140, AL2G12690, AL2G12970, AL2G12990, AL891U10020, AL4G11630, AL1G23820, AL8G25940

Genes (16): AL7G19900, AL6G31060, AL5G29260, AL6G22190, AL5G24220, AL6G32390, AL4G26000, AL4G11730, AL2G28140, AL2G12690, AL2G12970, AL2G12990, AL891U10020, AL4G11630, AL1G23820, AL8G25940

The pathway described above is: L-aspartate degradation I

Identifier: ASPARTATE-DEG1-PWY
Pathway class: L-aspartate Degradation
Evidence in the reference record: computational

Summary (from the reference record of this pathway):
In prokaryotes and eukaryotes the four-carbon amino acid aspartate is converted to the corresponding keto acid oxaloacetate by transamination using α-ketoglutarate as acceptor of the amino group. This reversible reaction also biosynthesizes aspartate (see pathway L-aspartate biosynthesis). Oxaloacetate is a tricarboxylic acid (TCA) cycle intermediate, as shown in the pathway link. Oxaloacetate can also be converted by phosphoenolpyruvate carboxykinase to phosphoenolpyruvate for use in gluconeogenesis (see pathway gluconeogenesis I). Aspartate is therefore a link between amino acid and carbohydrate metabolism. In addition, aspartate is a precursor for the biosynthesis of many other compounds including lysine, threonine, methionine and NAD+ (see aspartate superpathway and L-aspartate biosynthesis).

There are also several other routes for aspartate degradation. In mammals and most land vertebrates, aspartate can be degraded by entering the urea cycle at the point of citrulline, and is ultimately converted to fumarate (see pathway urea cycle). In another eukaryotic route, aspartate is degraded to malate as part of the reversible malate-aspartate shuttle found in liver, heart and kidney. This is one of several shuttle mechanisms used to transfer electrons from cytosolic NADH produced by glycolysis into the mitochondrion, because NADH itself cannot cross the inner mitochondrial membrane (see pathway L-aspartate degradation II). In prokaryotes, aspartate can be degraded to fumarate by aspartate ammonia-lyase (see pathway L-glutamate degradation II). [Voet04] [Gottschalk86] [Salway04a]
